MapMan bin: Protein homeostasis > protein quality control > ribosome-associated chaperone activities > NAC chaperone heterodimer > subunit beta
Species: Selaginella moellendorffii
Database: MapMan bin assignment (PLAZA 5.0)
Identifier: 19.1.2.1.2
Parent bin: Protein homeostasis > protein quality control > ribosome-associated chaperone activities > NAC chaperone heterodimer

Genes assigned to this bin (2):
- SMO169G0014
- SMO203G0128
